Lipid IV(A) biosynthesis in Arachis hypogaea

Class: Glycolipid biosynthesis. Proteins placed by automatic annotation (unreviewed entries).

Sub-pathway: lipid IV(A) from (3R)-3-hydroxytetradecanoyl-[acyl-carrier-protein] and UDP-N-acetyl-alpha-D-glucosamine
Step 2 of 6: UDP-3-O-acyl-N-acetylglucosamine deacetylase (EC 3.5.1.108). Genes: Ahy_B06g085456 (A0A444YUP4), Ahy_A06g030317 (A0A445CW00)
  a UDP-3-O-[(3R)-3-hydroxyacyl]-N-acetyl-alpha-D-glucosamine + H2O = a UDP-3-O-[(3R)-3-hydroxyacyl]-alpha-D-glucosamine + acetate [RHEA:67816]

Not placed at a step:
Other members. Genes: Ahy_B01g052320 (A0A445AP92), Ahy_A01g004722 (A0A445EWX4)
